A KEGG organism pathway
Organism: Acanthopagrus latus (yellowfin seabream) (Eukaryotes > Animals > Fishes > other Teleostei)
Genes are placed on KEGG's reference pathway by orthology. The organism may not use every step.

## Reactions
  Ammonia => Carbamoyl phosphate. 2 ATP + Ammonia + CO2 + H2O <=> 2 ADP + Orthophosphate + Carbamoyl phosphate (R00149, EC 6.3.4.16). Catalysed by carbamoyl-phosphate synthase (ammonia): cps1 (119025840).
  Ammonia => L-Glutamine. ATP + L-Glutamate + Ammonia <=> ADP + Orthophosphate + L-Glutamine (R00253, EC 6.3.1.2). Catalysed by glutamine synthetase: 119010970, glulb (119029174), 119029470.
  L-Glutamate <=> Ammonia. L-Glutamate + NAD+ + H2O <=> 2-Oxoglutarate + Ammonia + NADH + H+ (R00243, EC 1.4.1.3). Catalysed by glutamate dehydrogenase (NAD(P)+): glud1b (119010145), 119033473.
  L-Glutamate <=> Ammonia. L-Glutamate + NADP+ + H2O <=> 2-Oxoglutarate + Ammonia + NADPH + H+ (R00248, EC 1.4.1.3). Catalysed by glutamate dehydrogenase (NAD(P)+): glud1b, 119033473.
  CO2 => HCO3-. HCO3- + H+ <=> CO2 + H2O (R10092, EC 4.2.1.1). Catalysed by carbonic anhydrase: ca14 (119005484), ca8 (119011582), ca7 (119018566), ca6 (119023336), ca5a (119024336), ca12 (119024543), car15 (119029671); carbonic anhydrase 2: 119008564, cahz (119011013); carbonic anhydrase 4: ca4b (119009635), 119010409, 119010445, ca4a (119030730), ca4c (119031469).

The pathway described above: Nitrogen metabolism - Acanthopagrus latus (yellowfin seabream)
KEGG pathway alat00910
Class: Metabolism > Energy metabolism

The biological process of the nitrogen cycle is a complex interplay among different microorganisms catalyzing different reactions, where nitrogen is found in various oxidation states ranging from +5 in nitrate to -3 in ammonia. The core nitrogen cycle involves four reduction pathways and two oxidation pathways. Nitrogen fixation is the process of reducing atmospheric molecular nitrogen to ammonia, a biologically useful reduced form incorporated into amino acids and other vital compounds. The ability of fixing atmospheric nitrogen by the nitrogenase enzyme complex is present in restricted prokaryotes (diazotrophs). The other reduction pathways are assimilatory nitrate reduction and dissimilatory nitrate reduction both for conversion to ammonia, and denitrification. Denitrification is a respiration in which nitrate or nitrite is reduced as a terminal electron acceptor under low oxygen or anoxic conditions, producing gaseous nitrogen compounds (N2, NO and N2O) to the atmosphere. The two oxidation pathways are nitrification and anaerobic ammonium oxidation (anammox). Nitrification is the oxidation of ammonia (NH3) with oxygen into nitrite followed by the oxidation of nitrite into nitrate. The first step is performed by ammonia-oxidizing microorganisms (e.g., Nitrosomonas and Nitrosococcus) and the second step by nitrite-oxidizing microorganisms (e.g., Nitrobacter). Anammox is a biochemical process of oxidizing ammonium (NH4+) into dinitrogen gas (N2) using nitrite as an electron acceptor. It occurs in the anammoxosome, a membrane bound compartment inside the cytoplasm, of anammox bacteria (e.g., Planctomycetes).
